Protein glycosylation in Galerina marginata CBS 339.88

Class: Protein modification. Proteins placed by automatic annotation (unreviewed entries).

Member: UDP-N-acetylglucosamine--dolichyl-phosphate N-acetylglucosaminephosphotransferase (EC 2.7.8.15). Genes: GALMADRAFT_238197 (A0A067TK35)
  a di-trans,poly-cis-dolichyl phosphate + UDP-N-acetyl-alpha-D-glucosamine = an N-acetyl-alpha-D-glucosaminyl-diphospho-di-trans,poly-cis-dolichol + UMP [RHEA:13289]
Member: alpha-1,6-mannosyl-glycoprotein 6-beta-N-acetylglucosaminyltransferase (EC 2.4.1.155). Genes: GALMADRAFT_245822 (A0A067TCR0)
  N(4)-{beta-D-GlcNAc-(1->2)-[beta-D-GlcNAc-(1->4)]-alpha-D-Man-(1->3)-[beta-D-GlcNAc-(1->2)-alpha-D-Man-(1->6)]-beta-D-Man-(1->4)-beta-D-GlcNAc-(1->4)-beta-D-GlcNAc}-L-asparaginyl-[protein] + UDP-N-acetyl-alpha-D-glucosamine = N(4)-{beta-D-GlcNAc-(1->2)-[beta-D-GlcNAc-(1->4)]-alpha-D-Man-(1->3)-[beta-D-GlcNAc-(1->2)-[beta-D-GlcNAc-(1->6)]-alpha-D-Man-(1->6)]-beta-D-Man-(1->4)-beta-D-GlcNAc-(1->4)-beta-D-GlcNAc}-L-asparaginyl-[protein] + UDP + H(+) [RHEA:16921]
Member: dolichyl-phosphate-mannose--protein mannosyltransferase (EC 2.4.1.109). Genes: GALMADRAFT_77500 (A0A067SEF8), GALMADRAFT_222348 (A0A067TP42)
  a di-trans,poly-cis-dolichyl beta-D-mannosyl phosphate + L-seryl-[protein] = 3-O-(alpha-D-mannosyl)-L-seryl-[protein] + a di-trans,poly-cis-dolichyl phosphate + H(+) [RHEA:17377]
  a di-trans,poly-cis-dolichyl beta-D-mannosyl phosphate + L-threonyl-[protein] = 3-O-(alpha-D-mannosyl)-L-threonyl-[protein] + a di-trans,poly-cis-dolichyl phosphate + H(+) [RHEA:53396]
Member: dolichyl-phosphate beta-D-mannosyltransferase (EC 2.4.1.83). Genes: GALMADRAFT_78189 (A0A067SPH8)
  a di-trans,poly-cis-dolichyl phosphate + GDP-alpha-D-mannose = a di-trans,poly-cis-dolichyl beta-D-mannosyl phosphate + GDP [RHEA:21184]
Member: dolichyl-diphosphooligosaccharide--protein glycotransferase (EC 2.4.99.18). Genes: GALMADRAFT_241421 (A0A067TLY1)
  a di-trans,poly-cis-dolichyl diphosphooligosaccharide + L-asparaginyl-[protein] = N(4)-(oligosaccharide-(1->4)-N-acetyl-beta-D-glucosaminyl-(1->4)-N-acetyl-beta-D-glucosaminyl)-L-asparaginyl-[protein] + a di-trans,poly-cis-dolichyl diphosphate + H(+) [RHEA:22980]
Member: GDP-Man:Man2GlcNAc2-PP-dolichol alpha-1,6-mannosyltransferase (EC 2.4.1.257); GDP-Man:Man1GlcNAc2-PP-dolichol alpha-1,3-mannosyltransferase (EC 2.4.1.132). Genes: GALMADRAFT_90454 (A0A067TFK9)
  an alpha-D-Man-(1->3)-beta-D-Man-(1->4)-beta-D-GlcNAc-(1->4)-alpha-D-GlcNAc-diphospho-di-trans,poly-cis-dolichol + GDP-alpha-D-mannose = an alpha-D-Man-(1->3)-[alpha-D-Man-(1->6)]-beta-D-Man-(1->4)-beta-D-GlcNAc-(1->4)-alpha-D-GlcNAc-diphospho-di-trans,poly-cis-dolichol + GDP + H(+) [RHEA:29519]
  a beta-D-Man-(1->4)-beta-D-GlcNAc-(1->4)-alpha-D-GlcNAc-diphospho-di-trans,poly-cis-dolichol + GDP-alpha-D-mannose = an alpha-D-Man-(1->3)-beta-D-Man-(1->4)-beta-D-GlcNAc-(1->4)-alpha-D-GlcNAc-diphospho-di-trans,poly-cis-dolichol + GDP + H(+) [RHEA:29515]
Member: GDP-Man:Man3GlcNAc2-PP-dolichol alpha-1,2-mannosyltransferase (EC 2.4.1.131). Genes: GALMADRAFT_263009 (A0A067TJQ2)
  an alpha-D-Man-(1->3)-[alpha-D-Man-(1->6)]-beta-D-Man-(1->4)-beta-D-GlcNAc-(1->4)-alpha-D-GlcNAc-diphospho-di-trans,poly-cis-dolichol + 2 GDP-alpha-D-mannose = an alpha-D-Man-(1->2)-alpha-D-Man-(1->2)-alpha-D-Man-(1->3)-[alpha-D-Man-(1->6)]-beta-D-Man-(1->4)-beta-D-GlcNAc-(1->4)-alpha-D-GlcNAc-diphospho-di-trans,poly-cis-dolichol + 2 GDP + 2 H(+) [RHEA:29523]
Member: dolichyl-P-Man:Man5GlcNAc2-PP-dolichol alpha-1,3-mannosyltransferase (EC 2.4.1.258). Genes: GALMADRAFT_264132 (A0A067TFC1)
  an alpha-D-Man-(1->2)-alpha-D-Man-(1->2)-alpha-D-Man-(1->3)-[alpha-D-Man-(1->6)]-beta-D-Man-(1->4)-beta-D-GlcNAc-(1->4)-alpha-D-GlcNAc-diphospho-di-trans,poly-cis-dolichol + a di-trans,poly-cis-dolichyl beta-D-mannosyl phosphate = an alpha-D-Man-(1->2)-alpha-D-Man-(1->2)-alpha-D-Man-(1->3)-[alpha-D-Man-(1->3)-alpha-D-Man-(1->6)]-beta-D-Man-(1->4)-beta-D-GlcNAc-(1->4)-alpha-D-GlcNAc-diphospho-di-trans,poly-cis-dolichol + a di-trans,poly-cis-dolichyl phosphate + H(+) [RHEA:29527]
Member: dolichyl-P-Man:Man7GlcNAc2-PP-dolichol alpha-1,6-mannosyltransferase (EC 2.4.1.260). Genes: GALMADRAFT_146254 (A0A067SF15)
  an alpha-D-Man-(1->2)-alpha-D-Man-(1->2)-alpha-D-Man-(1->3)-[alpha-D-Man-(1->2)-alpha-D-Man-(1->3)-alpha-D-Man-(1->6)]-beta-D-Man-(1->4)-beta-D-GlcNAc-(1->4)-alpha-D-GlcNAc-diphospho-di-trans,poly-cis-dolichol + a di-trans,poly-cis-dolichyl beta-D-mannosyl phosphate = an alpha-D-Man-(1->2)-alpha-D-Man-(1->2)-alpha-D-Man-(1->3)-[alpha-D-Man-(1->2)-alpha-D-Man-(1->3)-[alpha-D-Man-(1->6)]-alpha-D-Man-(1->6)]-beta-D-Man-(1->4)-beta-D-GlcNAc-(1->4)-alpha-D-GlcNAc-diphospho-di-trans,poly-cis-dolichol + a di-trans,poly-cis-dolichyl phosphate + H(+) [RHEA:29535]
Member: dolichyl-P-Glc:Glc1Man9GlcNAc2-PP-dolichol alpha-1,3-glucosyltransferase (EC 2.4.1.265). Genes: GALMADRAFT_236321 (A0A067TV98)
  an alpha-D-Glc-(1->3)-alpha-D-Man-(1->2)-alpha-D-Man-(1->2)-alpha-D-Man-(1->3)-[alpha-D-Man-(1->2)-alpha-D-Man-(1->3)-[alpha-D-Man-(1->2)-alpha-D-Man-(1->6)]-alpha-D-Man-(1->6)]-beta-D-Man-(1->4)-beta-D-GlcNAc-(1->4)-alpha-D-GlcNAc-diphospho-di-trans,poly-cis-dolichol + a di-trans,poly-cis-dolichyl beta-D-glucosyl phosphate = an alpha-D-Glc-(1->3)-alpha-D-Glc-(1->3)-alpha-D-Man-(1->2)-alpha-D-Man-(1->2)-alpha-D-Man-(1->3)-[alpha-D-Man-(1->2)-alpha-D-Man-(1->3)-[alpha-D-Man-(1->2)-alpha-D-Man-(1->6)]-alpha-D-Man-(1->6)]-beta-D-Man-(1->4)-beta-D-GlcNAc-(1->4)-alpha-D-GlcNAc-diphospho-di-trans,poly-cis-dolichol + a di-trans,poly-cis-dolichyl phosphate + H(+) [RHEA:31307]
Member: dolichyl-phosphate-mannose--protein mannosyltransferase (EC 2.4.1.109). Genes: GALMADRAFT_123765 (A0A067STT8)
  a di-trans,poly-cis-dolichyl beta-D-mannosyl phosphate + L-threonyl-[protein] = 3-O-(alpha-D-mannosyl)-L-threonyl-[protein] + a di-trans,poly-cis-dolichyl phosphate + H(+) [RHEA:53396]
  a di-trans,poly-cis-dolichyl beta-D-mannosyl phosphate + L-seryl-[protein] = 3-O-(alpha-D-mannosyl)-L-seryl-[protein] + a di-trans,poly-cis-dolichyl phosphate + H(+) [RHEA:17377]
Other members. Genes: GALMADRAFT_223015 (A0A067TAE6), GALMADRAFT_242006 (A0A067TC20), GALMADRAFT_239699 (A0A067TEI4), GALMADRAFT_54283 (A0A067TMH3), GALMADRAFT_241192 (A0A067TP51), GALMADRAFT_60303 (A0A067TQ20), GALMADRAFT_52757 (A0A067TRB4), GALMADRAFT_851446 (A0A067TUZ1), GALMADRAFT_236102 (A0A067TXI2), GALMADRAFT_235093 (A0A067U0V6)
